Glycerophospholipid metabolism in Sediminihaliea albiluteola

Class: Membrane lipid metabolism. Proteins placed by automatic annotation (unreviewed entries).

Member: glycerol-3-phosphate dehydrogenase [NAD(P)(+)] (EC 1.1.1.94); glycerol-3-phosphate dehydrogenase (NAD(+)) (EC 1.1.1.8). Genes: gpsA (H2508_10010, A0A7W2TWY7)
  sn-glycerol 3-phosphate + NAD(+) = dihydroxyacetone phosphate + NADH + H(+) [RHEA:11092]
  sn-glycerol 3-phosphate + NADP(+) = dihydroxyacetone phosphate + NADPH + H(+) [RHEA:11096]
